Folate transport and metabolism - Halanaerobium hydrogeniformans
KEGG pathway has04981
Organism: Halanaerobium hydrogeniformans (Prokaryotes > Bacteria > Clostridia > Halanaerobium)
Projected from a reference pathway through KEGG orthologs, so not all of it need apply to this organism.
Class: Organismal Systems > Digestive system

## Genes
  Halsa_0831: Glycine hydroxymethyltransferase [K00600; EC 2.1.2.1]
  Halsa_1237: Dihydrofolate reductase [K00287; EC 1.5.1.3]
  Halsa_1636: 5-formyltetrahydrofolate cyclo-ligase [K01934; EC 6.3.3.2]
  Halsa_1709: homocysteine S-methyltransferase [K00548; EC 2.1.1.13]
